Organism: Mixta intestinalis. Proteins placed by automatic annotation (unreviewed entries).

Sub-pathway: XMP from xanthine
Step 1 of 1: xanthine phosphoribosyltransferase (EC 2.4.2.22); hypoxanthine phosphoribosyltransferase (EC 2.4.2.8). Genes: gpt (C7M51_00218, A0A6P1PVN6)
  XMP + diphosphate = xanthine + 5-phospho-alpha-D-ribose 1-diphosphate [RHEA:10800]
  GMP + diphosphate = guanine + 5-phospho-alpha-D-ribose 1-diphosphate [RHEA:25424]
  IMP + diphosphate = hypoxanthine + 5-phospho-alpha-D-ribose 1-diphosphate [RHEA:17973]

Pathway: XMP biosynthesis via salvage pathway (purine metabolism) in Mixta intestinalis.
